A KEGG organism pathway
Organism: Mycoplasma haemofelis Langford 1 (Prokaryotes > Bacteria > Mycoplasmatota > Mycoplasma)
Derived from the reference map by orthology, which does not show that the pathway is active here.
Only part of this genome's gene assignments is listed here.

[Reactions]
D-Mannose 6-phosphate <=> D-Mannose 1-phosphate (R01818, EC 5.4.2.8). Catalysed by phosphomannomutase: manB (HF1_15310).
D-Fructose 6-phosphate => D-Fructose 1,6-bisphosphate. ATP + D-Fructose 6-phosphate <=> ADP + D-Fructose 1,6-bisphosphate (R00756, EC 2.7.1.11). Catalysed by 6-phosphofructokinase 1: pfkA (HF1_14730).
D-Fructose 1,6-bisphosphate <=> D-Glyceraldehyde 3-phosphate. D-Fructose 1,6-bisphosphate <=> Glycerone phosphate + D-Glyceraldehyde 3-phosphate (R01068, EC 4.1.2.13). Catalysed by fructose-bisphosphate aldolase, class II: fba (HF1_00450).
D-Glyceraldehyde 3-phosphate <=> Glycerone phosphate (R01015, EC 5.3.1.1). Catalysed by triosephosphate isomerase (TIM): tpiA (HF1_15220).
D-Fructose 1-phosphate <=> Glycerone phosphate + D-Glyceraldehyde (R02568, EC 4.1.2.13). Catalysed by fructose-bisphosphate aldolase, class II: fba.

The pathway described above: Fructose and mannose metabolism - Mycoplasma haemofelis Langford 1
KEGG pathway mha00051
Class: Metabolism > Carbohydrate metabolism
